Organism: Kribbella soli. Proteins placed by automatic annotation (unreviewed entries).

Member: beta-ketoacyl-[acyl-carrier-protein] synthase III (EC 2.3.1.180). Genes: fabH (E0H45_27645, A0A4R0HDI2), fabH (E0H45_07340, A0A4V2M085)
  malonyl-[ACP] + acetyl-CoA + H(+) = 3-oxobutanoyl-[ACP] + CO2 + CoA [RHEA:12080]
Member: 3-oxoacyl-[acyl-carrier-protein] reductase (EC 1.1.1.100). Genes: fabG (E0H45_23665, A0A4R0H316)
  a (3R)-hydroxyacyl-[ACP] + NADP(+) = a 3-oxoacyl-[ACP] + NADPH + H(+) [RHEA:17397]
Member: beta-ketoacyl-[acyl-carrier-protein] synthase I (EC 2.3.1.41); beta-ketoacyl-[acyl-carrier-protein] synthase II (EC 2.3.1.179). Genes: fabF (E0H45_27655, A0A4R0H5Z9)
  a fatty acyl-[ACP] + malonyl-[ACP] + H(+) = a 3-oxoacyl-[ACP] + holo-[ACP] + CO2 [RHEA:22836]
  (9Z)-hexadecenoyl-[ACP] + malonyl-[ACP] + H(+) = 3-oxo-(11Z)-octadecenoyl-[ACP] + holo-[ACP] + CO2 [RHEA:55040]
Other members. Genes: acpP (E0H45_27650, A0A4R0H9T7)

Pathway: fatty acid biosynthesis (lipid metabolism) in Kribbella soli.
